Pathway: Glyoxylate and dicarboxylate metabolism - Arthrobacter caoxuetaonis
KEGG pathway acao00630
Organism: Arthrobacter caoxuetaonis (Prokaryotes > Bacteria > Actinomycetota > Arthrobacter)
Derived from the reference map by orthology, which does not show that the pathway is active here.
Class: Metabolism > Carbohydrate metabolism

Glyoxylate cycle (module M00012, partly present):
Step 1: Acetyl-CoA + Oxaloacetate <=> Citrate. Citrate + CoA <=> Acetyl-CoA + H2O + Oxaloacetate (R00351, EC 2.3.3.1, 2.3.3.5). Catalysed by citrate synthase: NF551_12170; 2-methylcitrate synthase: NF551_06430.
Step 2: Citrate <=> cis-Aconitate. Citrate <=> cis-Aconitate + H2O (R01325, EC 4.2.1.3). Catalysed by aconitate hydratase A / 2-methylisocitrate dehydratase: NF551_07160.
Step 3: cis-Aconitate <=> Isocitrate. Isocitrate <=> cis-Aconitate + H2O (R01900, EC 4.2.1.3). Catalysed by aconitate hydratase A / 2-methylisocitrate dehydratase: NF551_07160.
Step 4: Isocitrate => Glyoxylate. Isocitrate <=> Succinate + Glyoxylate (R00479, EC 4.1.3.1). Catalysed by isocitrate/methylisocitrate lyase: aceA (NF551_01585).
Step 5: Acetyl-CoA + Glyoxylate <=> (S)-Malate. (S)-Malate + CoA <=> Acetyl-CoA + H2O + Glyoxylate (R00472, EC 2.3.3.9). Catalysed by malate synthase: aceB (NF551_01580), aceB (NF551_15830).
Step 6: (S)-Malate <=> Oxaloacetate. Reaction R00342. No gene is listed for this step.

Further reactions:
  Acetyl-CoA => Acetoacetyl-CoA. 2 Acetyl-CoA <=> CoA + Acetoacetyl-CoA (R00238, EC 2.3.1.9). Catalysed by acetyl-CoA C-acetyltransferase: NF551_08540, NF551_10720, NF551_12890.
  Propanoyl-CoA => (S)-Methylmalonyl-CoA. ATP + Propanoyl-CoA + HCO3- <=> ADP + Orthophosphate + (S)-Methylmalonyl-CoA (R01859, EC 6.4.1.3). Catalysed by acetyl-CoA/propionyl-CoA/long-chain acyl-CoA carboxylase, biotin carboxylase, biotin carboxyl carrier protein: NF551_05235; propionyl-CoA/long-chain acyl-CoA carboxylase carboxyl transferase subunit: NF551_05265; acyl-CoA carboxylase epsilon subunit: NF551_05260.
  2-Phosphoglycolate => Glycolate. 2-Phosphoglycolate + H2O <=> Glycolate + Orthophosphate (R01334, EC 3.1.3.18). Catalysed by phosphoglycolate phosphatase: NF551_08280.
  Glycolate + Oxygen <=> Glyoxylate + Hydrogen peroxide (R00475, EC 1.1.3.15). Catalysed by glycolate dehydrogenase FAD-linked subunit: NF551_02505, NF551_15740.
  Hydrogen peroxide => Oxygen. 2 Hydrogen peroxide <=> Oxygen + 2 H2O (R00009, EC 1.11.1.6). Catalysed by catalase: NF551_04240, NF551_13215, NF551_15870.
  Glyoxylate + L-Glutamate => 2-Oxoglutarate + Glycine. Glycine + 2-Oxoglutarate <=> Glyoxylate + L-Glutamate (R00372, EC 2.6.1.-). Catalysed by 2-aminoadipate transaminase: NF551_15890.
  Glyoxylate => Glycine. L-Alanine + Glyoxylate <=> Pyruvate + Glycine (R00369, EC 2.6.1.-). Catalysed by 2-aminoadipate transaminase: NF551_15890.
  Glycine => L-Serine. 5,10-Methylenetetrahydrofolate + Glycine + H2O <=> Tetrahydrofolate + L-Serine (R00945, EC 2.1.2.1). Catalysed by glycine hydroxymethyltransferase: NF551_04400, NF551_15775.
  Glycine => Ammonia. Glycine + Tetrahydrofolate + NAD+ <=> 5,10-Methylenetetrahydrofolate + Ammonia + CO2 + NADH + H+ (R01221, EC 1.4.1.27). Catalysed by glycine cleavage system P protein (glycine dehydrogenase): gcvP (NF551_15790); dihydrolipoyl dehydrogenase: lpdA (NF551_06995), lpdA (NF551_08065); glycine cleavage system T protein (aminomethyltransferase): gcvT (NF551_15785); glycine cleavage system H protein: gcvH (NF551_15780).
  2-Oxoglutarate + Glyoxylate => 2-Hydroxy-3-oxoadipate. 2-Hydroxy-3-oxoadipate + CO2 <=> 2-Oxoglutarate + Glyoxylate (R00474, EC 2.2.1.5). Catalysed by multifunctional 2-oxoglutarate metabolism enzyme: NF551_11320.
  Glycolate => Glyoxylate. Glycolate + Acceptor <=> Glyoxylate + Reduced acceptor (R00476, EC 1.1.99.14). Catalysed by glycolate dehydrogenase FAD-linked subunit: NF551_02505, NF551_15740.
  L-Glutamate => L-Glutamine. ATP + L-Glutamate + Ammonia <=> ADP + Orthophosphate + L-Glutamine (R00253, EC 6.3.1.2). Catalysed by glutamine synthetase: NF551_04260, NF551_06860, glnA (NF551_06885).
  Hydroxypyruvate <=> 2-Hydroxy-3-oxopropanoate (R01394, EC 5.3.1.22). Catalysed by hydroxypyruvate isomerase: NF551_14625.
  D-Glycerate => 2-Phospho-D-glycerate. D-Glycerate + ATP <=> 2-Phospho-D-glycerate + ADP (R08572, EC 2.7.1.165). Catalysed by glycerate 2-kinase: NF551_00335, NF551_07260.
  Acetate => Acetyl-CoA. ATP + Acetate + CoA <=> AMP + Diphosphate + Acetyl-CoA (R00235, EC 6.2.1.1). Catalysed by acetyl-CoA synthetase: acs (NF551_00945), acs (NF551_13935).
  N-Formylderivatives => Formate. Formamide + H2O <=> Formate + Ammonia (R00524, EC 3.5.1.49). Catalysed by formamidase: NF551_14500.
  N-Formylderivatives => Formate. 10-Formyltetrahydrofolate + H2O <=> Formate + Tetrahydrofolate (R00944, EC 3.5.1.10). Catalysed by formyltetrahydrofolate deformylase: purU (NF551_03900), purU (NF551_04390).
  meso-Tartaric acid <=> 2-Hydroxy-3-oxosuccinate. meso-Tartaric acid + NAD+ <=> 2-Hydroxy-3-oxosuccinate + NADH + H+ (R02545, EC 1.1.1.93). Catalysed by tartrate dehydrogenase/decarboxylase / D-malate dehydrogenase: NF551_07795.
  (R,R)-Tartaric acid <=> 2-Hydroxy-3-oxosuccinate. (R,R)-Tartaric acid + NAD+ <=> 2-Hydroxy-3-oxosuccinate + NADH + H+ (R06180, EC 1.1.1.93). Catalysed by tartrate dehydrogenase/decarboxylase / D-malate dehydrogenase: NF551_07795.

Compounds on the reference map, across all species:
Oxygen; CO2; Ammonia; Pyruvate; Acetyl-CoA; L-Glutamate; 2-Oxoglutarate; Hydrogen peroxide; Acetate; Oxaloacetate; Glycine; Succinate; Glyoxylate; Formate; L-Glutamine; L-Serine; Succinyl-CoA; Propanoyl-CoA; Glycerone phosphate; Butanoyl-CoA; (S)-Malate; Citrate; Glycolate; Hydroxypyruvate; 3-Phospho-D-glycerate; Oxalate; D-Glycerate; Glycolaldehyde; Isocitrate; Oxalyl-CoA; Acetoacetyl-CoA; cis-Aconitate; meso-Tartaric acid; 2-Phospho-D-glycerate; (S)-Methylmalonyl-CoA; Formyl-CoA; Crotonoyl-CoA; Pentanoyl-CoA; (R,R)-Tartaric acid; Dihydroxyfumarate; 2-Phosphoglycolate; 4-Hydroxy-2-oxoglutarate; 2-Hydroxy-3-oxopropanoate; D-Ribulose 1,5-bisphosphate; (R)-Methylmalonyl-CoA; Ethylene glycol; Mesaconate; 3-Ethylmalate; 3-Oxalomalate; 3-Propylmalate; Formyl phosphate; 2-Hydroxy-3-oxoadipate; 2-Hydroxy-3-oxosuccinate; trans-2,3-Epoxysuccinate; (R)-3-Hydroxybutanoyl-CoA; L-threo-3-Methylaspartate; L-Malyl-CoA; L-erythro-3-Methylmalyl-CoA; 2-Methylfumaryl-CoA; N-Formylderivatives; (2S)-Ethylmalonyl-CoA; (2S)-Methylsuccinyl-CoA; (2R)-Ethylmalonyl-CoA; D-Ribulose 1-phosphate

Modules complete in this genome:
  Glycine cleavage system (M00621)

Related pathways:
  Glycolysis / Gluconeogenesis; Citrate cycle (TCA cycle); Pentose phosphate pathway; Fatty acid degradation; Purine metabolism; Alanine, aspartate and glutamate metabolism; Glycine, serine and threonine metabolism; Pyruvate metabolism; Carbon fixation by Calvin cycle; Vitamin B6 metabolism; Nitrogen metabolism
